MapMan bin: Cell wall organisation > cell wall proteins > hydroxyproline-rich glycoprotein activities > extensin activities
Species: Spirodela polyrhiza
Database: MapMan bin assignment (MapMan store resource 545)
Identifier: 21.4.1.3
Parent bin: Cell wall organisation > cell wall proteins > hydroxyproline-rich glycoprotein activities
Child terms with annotated genes: Cell wall organisation > cell wall proteins > hydroxyproline-rich glycoprotein activities > extensin activities > LRR-domain extensin (4); Cell wall organisation > cell wall proteins > hydroxyproline-rich glycoprotein activities > extensin activities > extensin glycosylation (6)

Cell wall organisation > cell wall proteins > hydroxyproline-rich glycoprotein activities > extensin activities > LRR-domain extensin (4):
spipo0g0049100 spipo21g0013700 spipo32g0010000 spipo9g0003700

Cell wall organisation > cell wall proteins > hydroxyproline-rich glycoprotein activities > extensin activities > extensin glycosylation (6):
spipo24g0012400, spipo13g0039500, spipo12g0041800, spipo13g0039600, spipo0g0013300, spipo13g0023300
